Pathway: Fructose and mannose metabolism - Paralysiella testudinis
KEGG pathway ptes00051
Organism: Paralysiella testudinis (Prokaryotes > Bacteria > Betaproteobacteria > Paralysiella)
The steps and any description are KEGG's general ones. This genome's genes are matched to them by orthology.
Class: Metabolism > Carbohydrate metabolism

## Reactions
D-Fructose 1,6-bisphosphate => D-Fructose 6-phosphate. D-Fructose 1,6-bisphosphate + H2O <=> D-Fructose 6-phosphate + Orthophosphate (R00762, EC 3.1.3.11). Catalysed by fructose-1,6-bisphosphatase I: JQU52_11415.
D-Fructose 1,6-bisphosphate <=> D-Glyceraldehyde 3-phosphate. D-Fructose 1,6-bisphosphate <=> Glycerone phosphate + D-Glyceraldehyde 3-phosphate (R01068, EC 4.1.2.13). Catalysed by fructose-bisphosphate aldolase, class II: JQU52_05170.
D-Glyceraldehyde 3-phosphate <=> Glycerone phosphate (R01015, EC 5.3.1.1). Catalysed by triosephosphate isomerase (TIM): JQU52_13800.
D-Fructose 1-phosphate <=> Glycerone phosphate + D-Glyceraldehyde (R02568, EC 4.1.2.13). Catalysed by fructose-bisphosphate aldolase, class II: JQU52_05170.
D-Mannose => D-Mannose 6-phosphate. Protein N(pi)-phospho-L-histidine + D-Mannose <=> Protein histidine + D-Mannose 6-phosphate (R02630, EC 2.7.1.191). Catalysed by mannose PTS system EIIA component: JQU52_02520.
